Protein lipoylation via endogenous pathway in Alsobacter soli

Class: Protein modification. Proteins placed by automatic annotation (unreviewed entries).

Sub-pathway: protein N(6)-(lipoyl)lysine from octanoyl-[acyl-carrier-protein]
Step 1 of 2: lipoyl(octanoyl) transferase (EC 2.3.1.181). Genes: lipB (SLNSH_21045, A0A2T1HN11)
  octanoyl-[ACP] + L-lysyl-[protein] = N(6)-octanoyl-L-lysyl-[protein] + holo-[ACP] + H(+) [RHEA:17665]
Step 2 of 2: lipoyl synthase (EC 2.8.1.8). Genes: lipA (SLNSH_03465, A0A2T1HXM2)
  [[Fe-S] cluster scaffold protein carrying a second [4Fe-4S](2+) cluster] + N(6)-octanoyl-L-lysyl-[protein] + 2 oxidized [2Fe-2S]-[ferredoxin] + 2 S-adenosyl-L-methionine + 4 H(+) = [[Fe-S] cluster scaffold protein] + N(6)-[(R)-dihydrolipoyl]-L-lysyl-[protein] + 4 Fe(3+) + 2 hydrogen sulfide + 2 5'-deoxyadenosine + 2 L-methionine + 2 reduced [2Fe-2S]-[ferredoxin] [RHEA:16585]
